# Apoptosis - fly - Pseudoliparis swirei (Mariana hadal snailfish)
KEGG pathway pswi04214
Organism: Pseudoliparis swirei (Mariana hadal snailfish) (Eukaryotes > Animals > Fishes > other Teleostei)
Derived from the reference map by orthology, which does not show that the pathway is active here.
Class: Cellular Processes > Cell growth and death

Apoptosis, or programmed cell death, is a critical factor in homeostasis in all multicellular organisms, playing a crucial role in removing excess unwanted cells without stimulation of an immune response. Caspases are the central components of the apoptotic response. In Drosophila, Dark promotes activation of the initiator caspase Dronc. Drosophila inhibitor of apoptosis protein 1 (DIAP1) inhibits Dronc and the effector caspases Drice and Dcp-1. RHG family proteins such as Rpr, Hid, Grim, Sickle, and Jafrac-2 promote cell death, in part by disrupting DIAP1's ability to inhibit caspase activity. Proapoptotic proteins such as caspases and RHG proteins are regulated through multiple pathways. The Drosophila steroid hormone ecdysone mediates cell death by controling the up-regulation of a number of proapoptotic genes. Cytotoxic stress such as DNA damage can activate P53, which in turn induces the expression of RHG genes. Eiger can initiate cell death through an IAP-sensitive cell death pathway via JNK signaling. Hid, a member of the RHG family, is negatively regulated by the epidermal growth factor (EGF) receptor-dependent survival signaling and positively regulated by the tumor suppressors Hippo, Salvador, and Warts.

Interactions and regulation (reference wiring, genes placed by orthology)
Key: -> activation, -| inhibition, => induced expression, =| repressed expression, --- binding, -+- dissociation, ..> indirect effect, -/- lost interaction, ... state change.
elf1 group (elf1, 130189615 [ELF1_2_4], 130198562 [ELF1_2_4], 130209975 [ELF1_2_4]) => casp7/130205167 [CASP7]
prdx4 -| xiap
xiap -| casp7/130205167 [CASP7]; traf4a
casp7/130205167 [CASP7] -| btf3l4 group (btf3l4, btf3, 130196902 [EGD1], 130197778 [EGD1]); lmnb2/lmnb1; eif5; parp1
traf4a -> map3k5/si:ch211-1i11.3
map3k5/si:ch211-1i11.3 -> mapk8b group (mapk8b, mapk10, mapk8a, mapk9) (indirect effect)
mapk8b group -> jun/130197944 [JUN] (phosphorylation)
jun/130197944 [JUN] => dusp10/130191520 [DUSP10]
dusp10/130191520 [DUSP10] -| mapk8b group
eif2ak3 -> atf4b/atf4a
atf4b/atf4a -| xiap (repression)
130201960 [HTRA2] -| xiap
casp8/casp10/130197801 [CASP8] -> casp7/130205167 [CASP7]
130206605 [EGFR] -> kras/zgc:55558
kras/zgc:55558 -> braf
braf -> mapk3/mapk1
the complex of stk3 + sav1 + lats1/lats2 -| xiap (repression)
130210408 [ATM]/130210412 [ATM] -> tp63
atr -> tp63
traf6 -> the complex of tab2 + map3k7/130202308 [MAP3K7]
map3k7/130202308 [MAP3K7] -> map2k7 (phosphorylation)
map2k7 -> mapk8b group (phosphorylation)

Genes
btf3l4 (130193696): nascent polypeptide-associated complex subunit beta [K01527]
130196902: nascent polypeptide-associated complex subunit beta [K01527]
130197778: nascent polypeptide-associated complex subunit beta [K01527]
btf3 (130205473): nascent polypeptide-associated complex subunit beta [K01527]
apaf1 (130200601): apoptotic protease-activating factor [K02084]
boka (130194300): Bcl-2-related ovarian killer protein [K02561]
130197978: Bcl-2-related ovarian killer protein [K02561]
traf6 (130192387): TNF receptor-associated factor 6 [K03175; EC 2.3.2.27]
eif5 (130201565): translation initiation factor 5 [K03262]
prdx4 (130213374): peroxiredoxin-4 [K03386; EC 1.11.1.24]
130206605: melanoma receptor tyrosine-protein kinase-like [K04361; EC 2.7.10.1]
braf (130200455): serine/threonine-protein kinase B-raf isoform X1 [K04365; EC 2.7.11.1]
mapk3 (130189362): mitogen-activated protein kinase 3 [K04371; EC 2.7.11.24]
mapk1 (130196458): mitogen-activated protein kinase 1 [K04371; EC 2.7.11.24]
atf4b (130188618): LOW QUALITY PROTEIN: activating transcription factor 4b [K04374]
atf4a (130190034): cyclic AMP-dependent transcription factor ATF-4 [K04374]
casp7 (130203728): caspase-7 [K04397; EC 3.4.22.60]
130205167: caspase-3-like [K04397; EC 3.4.22.60]
casp8 (130197800): caspase-8 isoform X1 [K04398; EC 3.4.22.61]
130197801: caspase-8-like [K04398; EC 3.4.22.61]
casp10 (130202541): caspase-8 isoform X1 [K04398; EC 3.4.22.61]
tab2 (130203221): TGF-beta-activated kinase 1 and MAP3K7-binding protein 2 isoform X1 [K04404]
stk3 (130191576): serine/threonine-protein kinase 3 isoform X1 [K04412]
map3k5 (130203090): mitogen-activated protein kinase kinase kinase 5 [K04426; EC 2.7.11.25]
si:ch211-1i11.3 (130212975): mitogen-activated protein kinase kinase kinase 5 isoform X1 [K04426; EC 2.7.11.25]
130202308: mitogen-activated protein kinase kinase kinase 7-like [K04427; EC 2.7.11.25]
map3k7 (130202411): mitogen-activated protein kinase kinase kinase 7 isoform X1 [K04427; EC 2.7.11.25]
map2k7 (130190042): dual specificity mitogen-activated protein kinase kinase 7 isoform X1 [K04431; EC 2.7.12.2]
mapk8b (130203361): mitogen-activated protein kinase 8 [K04440; EC 2.7.11.24]
mapk10 (130205358): mitogen-activated protein kinase 10 isoform X1 [K04440; EC 2.7.11.24]
mapk8a (130206778): mitogen-activated protein kinase 8 isoform X1 [K04440; EC 2.7.11.24]
mapk9 (130209426): mitogen-activated protein kinase 9 [K04440; EC 2.7.11.24]
jun (130194485): transcription factor AP-1 [K04448]
130197944: transcription factor Jun-like [K04448]
xiap (130210120): E3 ubiquitin-protein ligase XIAP [K04725; EC 2.3.2.27]
aifm1 (130191677): apoptosis-inducing factor 1 [K04727; EC 1.-.-.-]
130210408: serine-protein kinase ATM-like isoform X1 [K04728; EC 2.7.11.1]
130210412: LOW QUALITY PROTEIN: serine-protein kinase ATM-like [K04728; EC 2.7.11.1]
tspo (130208396): LOW QUALITY PROTEIN: translocator protein [K05770]
mfn2 (130199101): mitofusin-2 [K06030; EC 3.6.5.-]
atr (130201025): serine/threonine-protein kinase ATR isoform X1 [K06640; EC 2.7.11.1]
lmnb2 (130193737): lamin-B2 [K07611]
lmnb1 (130205647): lamin-B1 [K07611]
zgc:55558 (130189051): GTPase KRas [K07827]
kras (130195239): GTPase KRas isoform X1 [K07827]
rhot1a (130188206): mitochondrial Rho GTPase 1 [K07870; EC 3.6.5.-]
rhot1b (130189852): mitochondrial Rho GTPase 1 [K07870; EC 3.6.5.-]
130201960: serine protease HTRA2, mitochondrial-like [K08669; EC 3.4.21.108]
lats1 (130202250): serine/threonine-protein kinase LATS1 isoform X1 [K08791; EC 2.7.11.1]
lats2 (130206078): serine/threonine-protein kinase LATS2 [K08791; EC 2.7.11.1]
eif2ak3 (130201552): eukaryotic translation initiation factor 2-alpha kinase 3 [K08860; EC 2.7.11.1]
130189615: ETS-related transcription factor Elf-2-like isoform X1 [K09428]
130198562: ETS-related transcription factor Elf-1-like isoform X1 [K09428]
elf1 (130209860): ETS-related transcription factor Elf-1 [K09428]
130209975: ETS-related transcription factor Elf-2-like isoform X1 [K09428]
traf4a (130210966): TNF receptor-associated factor 4 [K09848]
tp63 (130193498): tumor protein 63 [K10149]
birc6 (130207186): baculoviral IAP repeat-containing protein 6 isoform X1 [K10586; EC 2.3.2.23]
sav1 (130201083): scaffold protein salvador [K16686]
dnm1l (130194723): dynamin-1-like protein isoform X1 [K17065; EC 3.6.5.5]
si:dkey-32e23.4 (130196381): dynamin-1-like protein isoform X1 [K17065; EC 3.6.5.5]
130200463: dynamin-1-like protein isoform X1 [K17065; EC 3.6.5.5]
130191520: dual specificity protein phosphatase 10-like [K20216; EC 3.1.3.16, 3.1.3.48]
dusp10 (130202866): dual specificity protein phosphatase 10 [K20216; EC 3.1.3.16, 3.1.3.48]
parp1 (130202455): poly [ADP-ribose] polymerase 1 [K24070; EC 2.4.2.30]
